# Zosma6g01640 targets (part 2 of 2)

Organism: Zostera marina
Source: PlantRegMap
Method: promoter scan with the factor's binding motif, no further support

Genes with the motif in their promoter, continued:
Zosma2g01860, Zosma2g01890, Zosma2g01990, Zosma2g02030, Zosma2g02220, Zosma2g02360, Zosma2g02540, Zosma2g02710, Zosma2g02730, Zosma2g02760, Zosma2g02770, Zosma2g02900, Zosma2g03000, Zosma2g03080, Zosma2g03140, Zosma2g03150, Zosma2g03270, Zosma2g03280, Zosma2g03290, Zosma2g03330, Zosma2g03370, Zosma2g03380, Zosma2g03440, Zosma2g03480, Zosma2g03490,
Zosma2g03500, Zosma2g03570, Zosma2g03580, Zosma2g03640, Zosma302g00090, Zosma303g00040, Zosma303g00050, Zosma303g00060, Zosma303g00110, Zosma303g00120, Zosma303g00130, Zosma304g00060, Zosma304g00140, Zosma305g00020, Zosma305g00040, Zosma305g00080, Zosma305g00140, Zosma305g00160, Zosma305g00180, Zosma306g00240, Zosma307g00010, Zosma307g00020, Zosma307g00060, Zosma308g00030, Zosma309g00010,
Zosma309g00030, Zosma30g00250, Zosma30g00340, Zosma30g00450, Zosma30g00520, Zosma30g00640, Zosma30g00680, Zosma30g00710, Zosma30g00750, Zosma30g00810, Zosma30g00980, Zosma30g01000, Zosma30g01230, Zosma30g01240, Zosma30g01250, Zosma30g01260, Zosma310g00040, Zosma310g00100, Zosma310g00110, Zosma310g00150, Zosma310g00180, Zosma311g00020, Zosma311g00050, Zosma312g00010, Zosma312g00030,
Zosma313g00060, Zosma313g00080, Zosma313g00160, Zosma313g00190, Zosma313g00200, Zosma313g00250, Zosma313g00300, Zosma314g00010, Zosma314g00040, Zosma314g00050, Zosma314g00080, Zosma314g00120, Zosma314g00170, Zosma314g00180, Zosma315g00050, Zosma317g00160, Zosma317g00180, Zosma317g00200, Zosma317g00220, Zosma317g00300, Zosma317g00330, Zosma318g00070, Zosma31g00070, Zosma31g00090, Zosma31g00120,
Zosma31g00200, Zosma31g00320, Zosma31g00330, Zosma31g00350, Zosma31g00470, Zosma31g00540, Zosma31g00650, Zosma31g00660, Zosma31g00710, Zosma31g00780, Zosma31g00810, Zosma31g00860, Zosma31g00880, Zosma31g00900, Zosma31g00980, Zosma31g01080, Zosma31g01190, Zosma31g01200, Zosma31g01220, Zosma31g01290, Zosma31g01320, Zosma31g01340, Zosma31g01360, Zosma320g00090, Zosma323g00080,
Zosma323g00110, Zosma323g00130, Zosma323g00140, Zosma323g00180, Zosma324g00020, Zosma324g00080, Zosma324g00260, Zosma328g00030, Zosma328g00040, Zosma328g00070, Zosma329g00010, Zosma32g00030, Zosma32g00140, Zosma32g00170, Zosma32g00190, Zosma32g00250, Zosma32g00290, Zosma32g00300, Zosma32g00320, Zosma32g00360, Zosma32g00400, Zosma32g00500, Zosma32g00750, Zosma32g00760, Zosma32g00780,
Zosma32g00970, Zosma32g01000, Zosma330g00010, Zosma330g00020, Zosma330g00130, Zosma330g00170, Zosma331g00050, Zosma331g00140, Zosma331g00150, Zosma332g00030, Zosma334g00010, Zosma334g00040, Zosma338g00100, Zosma338g00160, Zosma33g00050, Zosma33g00080, Zosma33g00120, Zosma33g00300, Zosma33g00310, Zosma33g00330, Zosma33g00340, Zosma33g00470, Zosma33g00480, Zosma33g00510, Zosma33g00620,
Zosma33g00640, Zosma33g00650, Zosma33g00670, Zosma33g00690, Zosma33g00730, Zosma33g00790, Zosma33g00870, Zosma33g00920, Zosma33g00970, Zosma33g00980, Zosma33g01020, Zosma33g01060, Zosma33g01130, Zosma33g01290, Zosma33g01330, Zosma340g00070, Zosma340g00100, Zosma340g00130, Zosma342g00090, Zosma342g00100, Zosma342g00160, Zosma344g00030, Zosma344g00110, Zosma345g00020, Zosma345g00050,
Zosma345g00060, Zosma345g00110, Zosma345g00240, Zosma349g00010, Zosma349g00050, Zosma34g00020, Zosma34g00040, Zosma34g00080, Zosma34g00170, Zosma34g00210, Zosma34g00220, Zosma34g00230, Zosma34g00530, Zosma34g00550, Zosma34g00560, Zosma34g00580, Zosma34g00650, Zosma34g00870, Zosma34g00890, Zosma34g00920, Zosma34g00960, Zosma34g00970, Zosma34g00990, Zosma34g01080, Zosma34g01120,
Zosma34g01130, Zosma34g01180, Zosma34g01230, Zosma34g01240, Zosma34g01280, Zosma34g01300, Zosma34g01320, Zosma350g00010, Zosma350g00070, Zosma351g00180, Zosma353g00040, Zosma353g00060, Zosma354g00020, Zosma354g00090, Zosma354g00110, Zosma355g00070, Zosma356g00050, Zosma356g00060, Zosma356g00070, Zosma35g00020, Zosma35g00040, Zosma35g00090, Zosma35g00150, Zosma35g00220, Zosma35g00230,
Zosma35g00280, Zosma35g00300, Zosma35g00310, Zosma35g00330, Zosma35g00460, Zosma35g00470, Zosma35g00670, Zosma35g00680, Zosma35g00740, Zosma35g00760, Zosma35g00780, Zosma35g00840, Zosma35g00850, Zosma3603g00010, Zosma360g00020, Zosma360g00030, Zosma360g00050, Zosma361g00100, Zosma361g00120, Zosma361g00150, Zosma361g00190, Zosma362g00030, Zosma363g00050, Zosma366g00150, Zosma367g00110,
Zosma369g00010, Zosma36g00200, Zosma36g00340, Zosma36g00450, Zosma36g00520, Zosma36g00540, Zosma36g00570, Zosma36g00580, Zosma36g00620, Zosma36g00630, Zosma36g00660, Zosma36g00810, Zosma36g00840, Zosma371g00050, Zosma371g00060, Zosma372g00070, Zosma373g00040, Zosma373g00200, Zosma373g00240, Zosma374g00100, Zosma374g00110, Zosma374g00160, Zosma375g00050, Zosma375g00140, Zosma375g00150,
Zosma375g00180, Zosma375g00190, Zosma375g00210, Zosma376g00080, Zosma376g00090, Zosma378g00080, Zosma379g00040, Zosma379g00060, Zosma379g00130, Zosma37g00140, Zosma37g00210, Zosma37g00260, Zosma37g00380, Zosma37g00450, Zosma37g00470, Zosma37g00480, Zosma37g00500, Zosma37g00600, Zosma37g00920, Zosma37g00940, Zosma37g00950, Zosma37g01220, Zosma37g01320, Zosma37g01380, Zosma37g01390,
Zosma37g01430, Zosma37g01480, Zosma381g00030, Zosma381g00130, Zosma383g00060, Zosma386g00050, Zosma386g00060, Zosma388g00070, Zosma388g00120, Zosma388g00150, Zosma389g00010, Zosma389g00100, Zosma38g00030, Zosma38g00080, Zosma38g00120, Zosma38g00190, Zosma38g00230, Zosma38g00260, Zosma38g00360, Zosma38g00470, Zosma38g00480, Zosma38g00640, Zosma38g00660, Zosma38g00720, Zosma38g00800,
Zosma38g00930, Zosma38g01010, Zosma38g01090, Zosma38g01110, Zosma38g01250, Zosma38g01340, Zosma38g01350, Zosma38g01370, Zosma390g00020, Zosma390g00040, Zosma391g00080, Zosma391g00090, Zosma391g00110, Zosma391g00150, Zosma391g00170, Zosma392g00010, Zosma393g00030, Zosma393g00130, Zosma393g00180, Zosma393g00190, Zosma395g00050, Zosma396g00040, Zosma397g00030, Zosma397g00070, Zosma397g00080,
Zosma397g00140, Zosma398g00020, Zosma398g00030, Zosma398g00070, Zosma39g00110, Zosma39g00130, Zosma39g00140, Zosma39g00170, Zosma39g00250, Zosma39g00350, Zosma39g00460, Zosma39g00500, Zosma39g00630, Zosma39g00690, Zosma39g00700, Zosma3g00030, Zosma3g00050, Zosma3g00160, Zosma3g00260, Zosma3g00270, Zosma3g00290, Zosma3g00360, Zosma3g00370, Zosma3g00470, Zosma3g00600,
Zosma3g00620, Zosma3g00690, Zosma3g00730, Zosma3g00820, Zosma3g00830, Zosma3g00880, Zosma3g01040, Zosma3g01100, Zosma3g01110, Zosma3g01160, Zosma3g01180, Zosma3g01190, Zosma3g01250, Zosma3g01300, Zosma3g01310, Zosma3g01370, Zosma3g01390, Zosma3g01450, Zosma3g01470, Zosma3g01620, Zosma3g01630, Zosma3g01700, Zosma3g01710, Zosma3g01880, Zosma3g01900,
Zosma3g01910, Zosma3g02000, Zosma400g00030, Zosma400g00060, Zosma400g00090, Zosma401g00070, Zosma401g00160, Zosma401g00180, Zosma401g00220, Zosma401g00250, Zosma402g00010, Zosma404g00040, Zosma409g00010, Zosma409g00080, Zosma409g00110, Zosma409g00130, Zosma40g00070, Zosma40g00150, Zosma40g00180, Zosma40g00260, Zosma40g00590, Zosma40g00640, Zosma40g00650, Zosma40g00660, Zosma40g00670,
Zosma412g00020, Zosma414g00020, Zosma415g00090, Zosma415g00200, Zosma418g00050, Zosma418g00060, Zosma418g00070, Zosma418g00100, Zosma418g00130, Zosma418g00140, Zosma418g00180, Zosma419g00040, Zosma41g00020, Zosma41g00260, Zosma41g00310, Zosma41g00510, Zosma41g00590, Zosma41g00600, Zosma41g00710, Zosma41g00780, Zosma41g00850, Zosma41g00880, Zosma41g00950, Zosma41g01010, Zosma41g01020,
Zosma41g01260, Zosma41g01280, Zosma41g01310, Zosma41g01340, Zosma423g00030, Zosma425g00120, Zosma425g00160, Zosma427g00010, Zosma427g00040, Zosma42g00020, Zosma42g00030, Zosma42g00100, Zosma42g00110, Zosma42g00140, Zosma42g00250, Zosma42g00300, Zosma42g00530, Zosma42g00600, Zosma42g00720, Zosma42g00760, Zosma42g00770, Zosma42g00790, Zosma42g00830, Zosma42g00840, Zosma42g00960,
Zosma42g01150, Zosma42g01290, Zosma42g01300, Zosma431g00070, Zosma434g00060, Zosma436g00030, Zosma438g00030, Zosma43g00010, Zosma43g00020, Zosma43g00050, Zosma43g00150, Zosma43g00160, Zosma43g00170, Zosma43g00180, Zosma43g00290, Zosma43g00370, Zosma43g00430, Zosma43g00560, Zosma43g00640, Zosma43g00700, Zosma43g00820, Zosma43g00880, Zosma43g00890, Zosma43g00900, Zosma43g00930,
Zosma43g00990, Zosma440g00030, Zosma443g00030, Zosma445g00110, Zosma446g00010, Zosma446g00020, Zosma446g00090, Zosma446g00170, Zosma449g00030, Zosma44g00160, Zosma44g00170, Zosma44g00270, Zosma44g00290, Zosma44g00320, Zosma44g00340, Zosma44g00350, Zosma44g00380, Zosma44g00440, Zosma44g00520, Zosma44g00600, Zosma44g00650, Zosma44g00700, Zosma44g00750, Zosma44g00840, Zosma44g00890,
Zosma44g00900, Zosma44g00920, Zosma44g00930, Zosma44g00960, Zosma44g01040, Zosma44g01080, Zosma44g01220, Zosma44g01300, Zosma44g01380, Zosma44g01420, Zosma44g01470, Zosma44g01480, Zosma44g01550, Zosma44g01560, Zosma44g01630, Zosma44g01640, Zosma450g00030, Zosma450g00050, Zosma452g00040, Zosma452g00060, Zosma452g00110, Zosma452g00120, Zosma452g00160, Zosma456g00030, Zosma456g00090,
Zosma45g00040, Zosma45g00140, Zosma45g00190, Zosma45g00210, Zosma45g00250, Zosma45g00290, Zosma45g00370, Zosma45g00430, Zosma45g00470, Zosma45g00510, Zosma45g00600, Zosma45g00640, Zosma461g00020, Zosma461g00040, Zosma461g00060, Zosma462g00020, Zosma462g00050, Zosma462g00090, Zosma463g00030, Zosma468g00010, Zosma46g00030, Zosma46g00130, Zosma46g00270, Zosma46g00280, Zosma46g00300,
Zosma46g00520, Zosma46g00590, Zosma46g00610, Zosma46g00630, Zosma46g00710, Zosma472g00040, Zosma474g00050, Zosma474g00100, Zosma476g00010, Zosma476g00020, Zosma477g00020, Zosma477g00120, Zosma477g00130, Zosma477g00150, Zosma47g00170, Zosma47g00180, Zosma47g00300, Zosma47g00340, Zosma47g00390, Zosma47g00460, Zosma47g00570, Zosma47g00670, Zosma483g00010, Zosma486g00050, Zosma486g00080,
Zosma486g00110, Zosma487g00100, Zosma488g00020, Zosma489g00030, Zosma48g00010, Zosma48g00040, Zosma48g00140, Zosma48g00180, Zosma48g00250, Zosma48g00330, Zosma48g00460, Zosma48g00470, Zosma48g00480, Zosma48g00720, Zosma48g00870, Zosma497g00020, Zosma499g00010, Zosma499g00020, Zosma49g00020, Zosma49g00050, Zosma49g00190, Zosma49g00230, Zosma49g00260, Zosma49g00320, Zosma49g00370,
Zosma49g00510, Zosma49g00530, Zosma49g00550, Zosma49g00570, Zosma49g00580, Zosma49g00630, Zosma49g00720, Zosma49g00780, Zosma49g00790, Zosma49g00800, Zosma49g00830, Zosma49g00840, Zosma49g00910, Zosma49g00930, Zosma49g00940, Zosma49g00980, Zosma49g01000, Zosma49g01040, Zosma49g01150, Zosma4g00020, Zosma4g00030, Zosma4g00090, Zosma4g00160, Zosma4g00180, Zosma4g00190,
Zosma4g00330, Zosma4g00370, Zosma4g00440, Zosma4g00580, Zosma4g00590, Zosma4g00600, Zosma4g00670, Zosma4g00690, Zosma4g00730, Zosma4g00750, Zosma4g00770, Zosma4g00790, Zosma4g00800, Zosma4g00830, Zosma4g00860, Zosma4g01030, Zosma4g01080, Zosma4g01110, Zosma4g01170, Zosma4g01180, Zosma4g01210, Zosma4g01220, Zosma4g01230, Zosma4g01270, Zosma4g01280,
Zosma4g01640, Zosma4g01730, Zosma4g01770, Zosma4g01780, Zosma4g01930, Zosma4g01990, Zosma4g02010, Zosma4g02020, Zosma4g02060, Zosma4g02080, Zosma4g02090, Zosma4g02160, Zosma4g02180, Zosma4g02190, Zosma4g02240, Zosma500g00020, Zosma503g00030, Zosma506g00030, Zosma508g00020, Zosma508g00050, Zosma5098g00010, Zosma50g00160, Zosma50g00250, Zosma50g00470, Zosma50g00480,
Zosma50g00510, Zosma50g00540, Zosma50g00640, Zosma50g00660, Zosma50g00740, Zosma50g00820, Zosma50g00860, Zosma50g00930, Zosma50g01050, Zosma50g01090, Zosma519g00010, Zosma519g00020, Zosma519g00030, Zosma519g00040, Zosma51g00200, Zosma51g00260, Zosma51g00310, Zosma51g00390, Zosma51g00400, Zosma51g00410, Zosma51g00450, Zosma51g00500, Zosma524g00040, Zosma52g00030, Zosma52g00060,
Zosma52g00100, Zosma52g00180, Zosma52g00190, Zosma52g00200, Zosma52g00220, Zosma52g00230, Zosma52g00350, Zosma52g00360, Zosma52g00460, Zosma52g00480, Zosma52g00530, Zosma52g00590, Zosma52g00640, Zosma52g00910, Zosma52g01020, Zosma52g01030, Zosma52g01190, Zosma52g01290, Zosma52g01380, Zosma52g01400, Zosma52g01420, Zosma532g00010, Zosma53g00010, Zosma53g00050, Zosma53g00110,
Zosma53g00120, Zosma53g00150, Zosma53g00200, Zosma53g00260, Zosma53g00290, Zosma53g00370, Zosma53g00380, Zosma53g00400, Zosma53g00410, Zosma53g00560, Zosma53g00570, Zosma53g00610, Zosma53g00730, Zosma53g00750, Zosma53g00760, Zosma53g00920, Zosma53g00980, Zosma53g01020, Zosma53g01060, Zosma53g01070, Zosma542g00020, Zosma545g00040, Zosma545g00050, Zosma545g00070, Zosma54g00130,
Zosma54g00140, Zosma54g00310, Zosma54g00320, Zosma54g00490, Zosma54g00510, Zosma54g00520, Zosma54g00530, Zosma54g00610, Zosma54g00670, Zosma54g00680, Zosma54g00740, Zosma54g00750, Zosma54g00850, Zosma54g00920, Zosma54g00990, Zosma552g00070, Zosma554g00010, Zosma557g00010, Zosma558g00060, Zosma558g00080, Zosma55g00180, Zosma55g00200, Zosma55g00330, Zosma55g00390, Zosma55g00440,
Zosma55g00450, Zosma55g00540, Zosma55g00550, Zosma55g00650, Zosma55g00660, Zosma55g00820, Zosma563g00040, Zosma567g00020, Zosma56g00010, Zosma56g00100, Zosma56g00190, Zosma56g00250, Zosma56g00300, Zosma56g00350, Zosma56g00360, Zosma56g00500, Zosma56g00670, Zosma56g00680, Zosma56g00690, Zosma56g00910, Zosma56g00970, Zosma56g00980, Zosma56g00990, Zosma56g01000, Zosma56g01020,
Zosma56g01200, Zosma56g01250, Zosma56g01270, Zosma56g01280, Zosma56g01360, Zosma56g01400, Zosma56g01410, Zosma56g01530, Zosma56g01560, Zosma5729g00010, Zosma575g00040, Zosma57g00010, Zosma57g00060, Zosma57g00100, Zosma57g00110, Zosma57g00150, Zosma57g00210, Zosma57g00280, Zosma57g00310, Zosma57g00400, Zosma57g00450, Zosma57g00520, Zosma57g00560, Zosma57g00730, Zosma586g00020,
Zosma58g00010, Zosma58g00030, Zosma58g00060, Zosma58g00070, Zosma58g00080, Zosma58g00090, Zosma58g00250, Zosma58g00260, Zosma58g00280, Zosma58g00650, Zosma58g00710, Zosma58g00740, Zosma58g00770, Zosma58g00870, Zosma58g00940, Zosma58g00950, Zosma58g01080, Zosma59g00200, Zosma59g00220, Zosma59g00240, Zosma59g00360, Zosma59g00380, Zosma59g00400, Zosma59g00440, Zosma59g00450,
Zosma59g00680, Zosma59g00850, Zosma5g00260, Zosma5g00350, Zosma5g00360, Zosma5g00420, Zosma5g00430, Zosma5g00460, Zosma5g00560, Zosma5g00580, Zosma5g00630, Zosma5g00660, Zosma5g00690, Zosma5g00700, Zosma5g00750, Zosma5g00850, Zosma5g01040, Zosma5g01050, Zosma5g01080, Zosma5g01180, Zosma5g01200, Zosma5g01320, Zosma5g01370, Zosma5g01430, Zosma5g01460,
Zosma5g01510, Zosma5g01580, Zosma5g01840, Zosma5g01850, Zosma5g01900, Zosma5g01910, Zosma5g01960, Zosma5g01980, Zosma5g02020, Zosma5g02030, Zosma5g02120, Zosma5g02160, Zosma5g02170, Zosma5g02180, Zosma5g02240, Zosma5g02330, Zosma5g02340, Zosma5g02350, Zosma5g02370, Zosma5g02380, Zosma5g02410, Zosma5g02540, Zosma5g02670, Zosma5g02680, Zosma5g02760,
Zosma5g02810, Zosma5g02830, Zosma5g02850, Zosma5g02890, Zosma5g02970, Zosma5g03050, Zosma5g03080, Zosma600g00020, Zosma602g00020, Zosma6044g00010, Zosma604g00010, Zosma605g00020, Zosma60g00020, Zosma60g00030, Zosma60g00040, Zosma60g00220, Zosma60g00230, Zosma60g00270, Zosma60g00360, Zosma60g00390, Zosma60g00450, Zosma60g00530, Zosma60g00550, Zosma60g00570, Zosma617g00020,
Zosma61g00040, Zosma61g00240, Zosma61g00300, Zosma623g00040, Zosma623g00050, Zosma624g00010, Zosma628g00020, Zosma62g00060, Zosma62g00070, Zosma62g00340, Zosma62g00350, Zosma632g00010, Zosma635g00010, Zosma63g00010, Zosma63g00080, Zosma63g00150, Zosma63g00170, Zosma63g00250, Zosma63g00280, Zosma63g00290, Zosma63g00300, Zosma63g00310, Zosma63g00330, Zosma63g00380, Zosma63g00520,
Zosma63g00540, Zosma63g00570, Zosma63g00630, Zosma63g00670, Zosma63g00690, Zosma64g00040, Zosma64g00070, Zosma64g00230, Zosma64g00240, Zosma64g00260, Zosma64g00330, Zosma64g00520, Zosma64g00540, Zosma64g00560, Zosma64g00580, Zosma64g00720, Zosma64g00820, Zosma64g00830, Zosma64g00860, Zosma64g00890, Zosma650g00010, Zosma658g00010, Zosma65g00140, Zosma65g00160, Zosma65g00230,
Zosma65g00450, Zosma65g00490, Zosma65g00630, Zosma65g00650, Zosma65g00770, Zosma65g00780, Zosma65g00800, Zosma65g00810, Zosma65g00840, Zosma65g00980, Zosma65g00990, Zosma663g00010, Zosma66g00080, Zosma66g00120, Zosma66g00390, Zosma66g00430, Zosma66g00450, Zosma66g00540, Zosma66g00570, Zosma66g00580, Zosma66g00650, Zosma66g00660, Zosma66g00690, Zosma66g00700, Zosma66g00870,
Zosma67g00080, Zosma67g00400, Zosma67g00480, Zosma67g00540, Zosma67g00550, Zosma67g00650, Zosma681g00010, Zosma6854g00010, Zosma68g00110, Zosma68g00150, Zosma68g00220, Zosma68g00510, Zosma68g00680, Zosma68g00810, Zosma68g00900, Zosma699g00020, Zosma699g00030, Zosma69g00030, Zosma69g00110, Zosma69g00270, Zosma69g00330, Zosma69g00400, Zosma69g00440, Zosma69g00530, Zosma69g00660,
Zosma69g00820, Zosma69g00880, Zosma69g01020, Zosma6g00050, Zosma6g00100, Zosma6g00110, Zosma6g00170, Zosma6g00180, Zosma6g00220, Zosma6g00420, Zosma6g00440, Zosma6g00500, Zosma6g00530, Zosma6g00650, Zosma6g00670, Zosma6g00680, Zosma6g00720, Zosma6g00770, Zosma6g00780, Zosma6g00790, Zosma6g00820, Zosma6g00830, Zosma6g00930, Zosma6g00950, Zosma6g00960,
Zosma6g01000, Zosma6g01040, Zosma6g01060, Zosma6g01160, Zosma6g01240, Zosma6g01290, Zosma6g01320, Zosma6g01420, Zosma6g01550, Zosma6g01560, Zosma6g01570, Zosma6g01580, Zosma6g01840, Zosma6g01890, Zosma6g02120, Zosma6g02240, Zosma6g02280, Zosma6g02320, Zosma6g02330, Zosma6g02350, Zosma6g02360, Zosma70g00100, Zosma70g00160, Zosma70g00320, Zosma70g00360,
Zosma70g00370, Zosma70g00420, Zosma70g00490, Zosma70g00840, Zosma71g00170, Zosma71g00180, Zosma71g00370, Zosma721g00030, Zosma721g00050, Zosma72g00040, Zosma72g00150, Zosma72g00210, Zosma72g00520, Zosma72g00590, Zosma72g00670, Zosma72g00680, Zosma72g00720, Zosma730g00020, Zosma733g00010, Zosma737g00010, Zosma738g00010, Zosma738g00040, Zosma73g00050, Zosma73g00110, Zosma74g00270,
Zosma74g00520, Zosma74g00530, Zosma74g00590, Zosma74g00680, Zosma74g00700, Zosma74g00840, Zosma74g00980, Zosma74g01100, Zosma74g01260, Zosma752g00030, Zosma75g00050, Zosma75g00070, Zosma75g00130, Zosma75g00160, Zosma75g00320, Zosma75g00330, Zosma75g00340, Zosma75g00360, Zosma75g00510, Zosma75g00550, Zosma75g00600, Zosma75g00670, Zosma75g00740, Zosma75g00830, Zosma75g00840,
Zosma76g00390, Zosma76g00430, Zosma76g00550, Zosma76g00570, Zosma76g00680, Zosma76g00710, Zosma76g00750, Zosma76g00780, Zosma76g00790, Zosma76g00840, Zosma76g00900, Zosma76g00910, Zosma76g01010, Zosma76g01020, Zosma76g01030, Zosma76g01040, Zosma778g00030, Zosma77g00060, Zosma77g00070, Zosma77g00090, Zosma77g00210, Zosma77g00420, Zosma77g00430, Zosma77g00460, Zosma77g00480,
Zosma77g00510, Zosma77g00680, Zosma77g00800, Zosma782g00020, Zosma78g00120, Zosma78g00130, Zosma78g00140, Zosma78g00160, Zosma78g00190, Zosma78g00250, Zosma78g00380, Zosma78g00410, Zosma78g00580, Zosma78g00640, Zosma78g00650, Zosma78g00710, Zosma78g00720, Zosma78g00750, Zosma78g00770, Zosma78g00820, Zosma78g00930, Zosma797g00010, Zosma79g00030, Zosma79g00110, Zosma79g00120,
Zosma79g00130, Zosma79g00270, Zosma79g00350, Zosma79g00370, Zosma79g00430, Zosma79g00440, Zosma79g00470, Zosma79g00520, Zosma79g00550, Zosma79g00620, Zosma7g00030, Zosma7g00110, Zosma7g00120, Zosma7g00130, Zosma7g00220, Zosma7g00280, Zosma7g00330, Zosma7g00370, Zosma7g00480, Zosma7g00490, Zosma7g00500, Zosma7g00570, Zosma7g00720, Zosma7g00830, Zosma7g00910,
Zosma7g00980, Zosma7g01040, Zosma7g01050, Zosma7g01150, Zosma7g01180, Zosma7g01290, Zosma7g01360, Zosma7g01390, Zosma7g01410, Zosma7g01440, Zosma7g01800, Zosma7g01820, Zosma7g01890, Zosma7g01910, Zosma80g00050, Zosma80g00160, Zosma80g00290, Zosma80g00360, Zosma80g00380, Zosma81g00050, Zosma81g00200, Zosma81g00210, Zosma81g00220, Zosma81g00240, Zosma81g00250,
Zosma81g00260, Zosma81g00280, Zosma81g00290, Zosma81g00300, Zosma81g00310, Zosma81g00330, Zosma81g00520, Zosma81g00540, Zosma81g00650, Zosma81g00740, Zosma81g00790, Zosma81g00810, Zosma81g00830, Zosma81g00900, Zosma81g01240, Zosma82g00020, Zosma82g00040, Zosma82g00120, Zosma82g00130, Zosma82g00160, Zosma82g00500, Zosma82g00530, Zosma82g00670, Zosma82g00690, Zosma82g00720,
Zosma83g00020, Zosma83g00130, Zosma83g00220, Zosma83g00250, Zosma83g00340, Zosma83g00420, Zosma83g00430, Zosma83g00440, Zosma83g00510, Zosma83g00560, Zosma83g00570, Zosma84g00120, Zosma84g00240, Zosma84g00300, Zosma84g00320, Zosma84g00350, Zosma85g00010, Zosma85g00020, Zosma85g00040, Zosma85g00060, Zosma85g00180, Zosma85g00190, Zosma85g00200, Zosma85g00310, Zosma85g00390,
Zosma85g00410, Zosma85g00570, Zosma85g00610, Zosma85g00620, Zosma85g00820, Zosma85g00940, Zosma85g01020, Zosma85g01080, Zosma85g01250, Zosma85g01280, Zosma85g01300, Zosma86g00070, Zosma86g00110, Zosma86g00120, Zosma86g00160, Zosma86g00180, Zosma86g00290, Zosma86g00410, Zosma86g00510, Zosma86g00520, Zosma86g00620, Zosma86g00680, Zosma87g00130, Zosma87g00220, Zosma87g00330,
Zosma87g00340, Zosma87g00380, Zosma87g00390, Zosma87g00660, Zosma87g00950, Zosma87g00970, Zosma88g00200, Zosma88g00220, Zosma88g00240, Zosma88g00420, Zosma88g00430, Zosma88g00490, Zosma88g00500, Zosma88g00580, Zosma88g00600, Zosma88g00610, Zosma88g00660, Zosma88g00750, Zosma89g00010, Zosma89g00120, Zosma89g00200, Zosma89g00270, Zosma89g00280, Zosma89g00500, Zosma89g00530,
Zosma89g00580, Zosma89g00600, Zosma89g00620, Zosma89g00640, Zosma89g00730, Zosma89g00740, Zosma89g00760, Zosma89g00770, Zosma89g00790, Zosma89g00890, Zosma89g01000, Zosma89g01050, Zosma89g01200, Zosma89g01220, Zosma8g00130, Zosma8g00220, Zosma8g00240, Zosma8g00290, Zosma8g00300, Zosma8g00430, Zosma8g00470, Zosma8g00490, Zosma8g00570, Zosma8g00630, Zosma8g00700,
Zosma8g00730, Zosma8g00770, Zosma8g00800, Zosma8g00830, Zosma8g00840, Zosma8g00850, Zosma8g01020, Zosma8g01040, Zosma8g01190, Zosma8g01280, Zosma8g01310, Zosma8g01360, Zosma8g01490, Zosma8g01510, Zosma8g01620, Zosma8g01740, Zosma8g01750, Zosma8g01790, Zosma8g01910, Zosma900g00010, Zosma90g00120, Zosma90g00210, Zosma90g00300, Zosma914g00010, Zosma91g00030,
Zosma91g00160, Zosma91g00260, Zosma91g00270, Zosma91g00350, Zosma91g00390, Zosma91g00430, Zosma91g00450, Zosma91g00500, Zosma91g00540, Zosma91g00580, Zosma91g00650, Zosma920g00020, Zosma92g00010, Zosma92g00040, Zosma92g00120, Zosma92g00130, Zosma92g00160, Zosma92g00270, Zosma92g00360, Zosma92g00370, Zosma92g00530, Zosma92g00580, Zosma92g00610, Zosma92g00670, Zosma92g00720,
Zosma92g00750, Zosma933g00010, Zosma93g00080, Zosma93g00090, Zosma93g00120, Zosma93g00160, Zosma93g00310, Zosma93g00410, Zosma93g00420, Zosma93g00520, Zosma93g00540, Zosma93g00560, Zosma93g00570, Zosma93g00760, Zosma93g00950, Zosma93g00980, Zosma93g01030, Zosma94g00010, Zosma94g00030, Zosma94g00070, Zosma94g00100, Zosma94g00110, Zosma94g00120, Zosma94g00180, Zosma94g00330,
Zosma94g00340, Zosma94g00380, Zosma94g00400, Zosma94g00450, Zosma94g00550, Zosma95g00060, Zosma95g00100, Zosma95g00180, Zosma95g00200, Zosma95g00210, Zosma95g00240, Zosma95g00260, Zosma95g00280, Zosma95g00330, Zosma95g00460, Zosma95g00490, Zosma95g00670, Zosma95g00680, Zosma95g00700, Zosma95g00710, Zosma96g00100, Zosma96g00110, Zosma96g00130, Zosma96g00160, Zosma96g00210,
Zosma96g00280, Zosma96g00340, Zosma96g00480, Zosma96g00490, Zosma96g00540, Zosma96g00570, Zosma96g00790, Zosma970g00020, Zosma97g00020, Zosma97g00150, Zosma97g00240, Zosma97g00350, Zosma97g00420, Zosma97g00470, Zosma97g00500, Zosma97g00510, Zosma97g00560, Zosma97g00570, Zosma97g00620, Zosma97g00660, Zosma97g00690, Zosma97g00770, Zosma97g00780, Zosma97g00820, Zosma97g00910,
Zosma98g00150, Zosma98g00250, Zosma98g00280, Zosma98g00290, Zosma98g00320, Zosma98g00340, Zosma98g00350, Zosma98g00490, Zosma99g00040, Zosma99g00050, Zosma99g00100, Zosma99g00140, Zosma99g00160, Zosma99g00220, Zosma99g00340, Zosma99g00400, Zosma99g00570, Zosma99g00580, Zosma99g00640, Zosma99g01020, Zosma9g00030, Zosma9g00040, Zosma9g00060, Zosma9g00110, Zosma9g00240,
Zosma9g00250, Zosma9g00260, Zosma9g00380, Zosma9g00580, Zosma9g00600, Zosma9g00650, Zosma9g00660, Zosma9g00680, Zosma9g00720, Zosma9g00730, Zosma9g00780, Zosma9g00790, Zosma9g00820, Zosma9g00830, Zosma9g00910, Zosma9g00990, Zosma9g01010, Zosma9g01070, Zosma9g01200, Zosma9g01220, Zosma9g01230, Zosma9g01420, Zosma9g01440, Zosma9g01490, Zosma9g01590,
Zosma9g01680, Zosma9g01750
